Organism: Streptomyces xiamenensis. Proteins placed by automatic annotation (unreviewed entries).

Sub-pathway: UDP from UMP (UMPK route)
Step 1 of 1: UMP kinase (EC 2.7.4.22). Genes: pyrH (SXIM_44240, A0A0F7FYJ1)
  UMP + ATP = UDP + ADP [RHEA:24400]

Sub-pathway: CTP from UDP
Step 2 of 2: CTP synthase (glutamine hydrolyzing) (EC 6.3.4.2). Genes: pyrG (SXIM_07660, A0A0F7FRL7)
  UTP + L-glutamine + ATP + H2O = CTP + L-glutamate + ADP + phosphate + 2 H(+) [RHEA:26426]
  UTP + NH4(+) + ATP = CTP + ADP + phosphate + 2 H(+) [RHEA:16597]
  L-glutamine + H2O = L-glutamate + NH4(+) [RHEA:15889]

Pathway: CTP biosynthesis via de novo pathway (pyrimidine metabolism) in Streptomyces xiamenensis.
